AGORA2 Brachyspira aalborgi PC4580III: Purine synthesis
Organism: Brachyspira aalborgi PC4580III
11 reactions and 9 genes.

1. adenylsuccinate lyase (ADSL1r), EC 4.3.2.2
   N6-(1,2-Dicarboxyethyl)-AMP <=> AMP + Fumarate  (cytosol)
   Genes: Brachyspira_aalborgi_PC4580III__.RAST.CDS.931

2. adenylosuccinate lyase (ADSL2r), EC 4.3.2.2
   (S)-2-[5-Amino-1-(5-phospho-D-ribosyl)imidazole-4-carboxamido]succinate <=> 5-Amino-1-(5-Phospho-D-ribosyl)imidazole-4-carboxamide + Fumarate  (cytosol)
   Genes: Brachyspira_aalborgi_PC4580III__.RAST.CDS.931

3. Phosphoribosylaminoimidazolecarboxamide Formyltransferase (AICART), EC 2.1.2.3
   10-Formyltetrahydrofolate + 5-Amino-1-(5-Phospho-D-ribosyl)imidazole-4-carboxamide <=> 5-Formamido-1-(5-phospho-D-ribosyl)imidazole-4-carboxamide + 5,6,7,8-Tetrahydrofolate  (cytosol)
   Genes: Brachyspira_aalborgi_PC4580III__.RAST.CDS.1955 and Brachyspira_aalborgi_PC4580III__.RAST.CDS.1955

4. IMP Cyclohydrolase (IMPC), EC 2.1.2.3, 3.5.4.10
   H2O + IMP <=> 5-Formamido-1-(5-phospho-D-ribosyl)imidazole-4-carboxamide  (cytosol)
   Genes: Brachyspira_aalborgi_PC4580III__.RAST.CDS.1955 and Brachyspira_aalborgi_PC4580III__.RAST.CDS.1955

5. Glutamine Phosphoribosyldiphosphate Amidotransferase (GLUPRT), EC 2.4.2.14
   L-glutamine + H2O + 5-Phospho-alpha-D-ribose 1-diphosphate => L-glutamate + Diphosphate + 5-Phospho-beta-D-ribosylamine  (cytosol)
   Genes: Brachyspira_aalborgi_PC4580III__.RAST.CDS.1020

6. phosphoribosylglycinamide synthetase (PRAGS), EC 6.3.4.13
   ATP + Glycine + 5-Phospho-beta-D-ribosylamine => ADP + N1-(5-Phospho-D-ribosyl)glycinamide + H+ + phosphate  (cytosol)
   Genes: Brachyspira_aalborgi_PC4580III__.RAST.CDS.1954

7. phosphoribosylglycinamide formyltransferase, irreversible (GARFTi), EC 2.1.2.2
   10-Formyltetrahydrofolate + N1-(5-Phospho-D-ribosyl)glycinamide => N2-Formyl-N1-(5-phospho-D-ribosyl)glycinamide + H+ + 5,6,7,8-Tetrahydrofolate  (cytosol)
   Genes: Brachyspira_aalborgi_PC4580III__.RAST.CDS.1022

8. Phosphoribosylformylglycinamidine Synthase (PRFGS), EC 6.3.5.3
   ATP + N2-Formyl-N1-(5-phospho-D-ribosyl)glycinamide + L-glutamine + H2O => ADP + 2-(Formamido)-N1-(5-phospho-D-ribosyl)acetamidine + L-glutamate + H+ + phosphate  (cytosol)
   Genes: Brachyspira_aalborgi_PC4580III__.RAST.CDS.1953 and unknown gene and Brachyspira_aalborgi_PC4580III__.RAST.CDS.1953

9. phosphoribosylaminoimidazole synthase (PRAIS), EC 6.3.3.1
   ATP + 2-(Formamido)-N1-(5-phospho-D-ribosyl)acetamidine => ADP + 5-amino-1-(5-phospho-D-ribosyl)imidazole + 2 H+ + phosphate  (cytosol)
   Genes: Brachyspira_aalborgi_PC4580III__.RAST.CDS.1021

10. Phosphoribosylaminoimidazole carboxylase (AIRC4), EC 4.1.1.21
   5-amino-1-(5-phospho-D-ribosyl)imidazole + ATP + Bicarbonate => 5-amino-1-(5-phospho-D-ribosyl)imidazole-4-carboxylate + ADP + H+ + phosphate  (cytosol)
   Genes: unknown gene and Brachyspira_aalborgi_PC4580III__.RAST.CDS.1018

11. phosphoribosylaminoimidazolesuccinocarboxamide synthase (PRASCSi), EC 6.3.2.6
   5-amino-1-(5-phospho-D-ribosyl)imidazole-4-carboxylate + L-aspartate + ATP => (S)-2-[5-Amino-1-(5-phospho-D-ribosyl)imidazole-4-carboxamido]succinate + ADP + H+ + phosphate  (cytosol)
   Genes: Brachyspira_aalborgi_PC4580III__.RAST.CDS.1019

Genes: Brachyspira_aalborgi_PC4580III__.RAST.CDS.931, Brachyspira_aalborgi_PC4580III__.RAST.CDS.1955, Brachyspira_aalborgi_PC4580III__.RAST.CDS.1018, Brachyspira_aalborgi_PC4580III__.RAST.CDS.1022, Brachyspira_aalborgi_PC4580III__.RAST.CDS.1020, Brachyspira_aalborgi_PC4580III__.RAST.CDS.1954, Brachyspira_aalborgi_PC4580III__.RAST.CDS.1021, Brachyspira_aalborgi_PC4580III__.RAST.CDS.1019, Brachyspira_aalborgi_PC4580III__.RAST.CDS.1953